Pathway: Carbon fixation pathways in prokaryotes - Gordonia phthalatica
KEGG pathway goq00720
Organism: Gordonia phthalatica (Prokaryotes > Bacteria > Actinomycetota > Gordonia)
The steps and any description are KEGG's general ones. This genome's genes are matched to them by orthology.
Only part of this genome's gene assignments is listed here.
Class: Metabolism > Energy metabolism

Carbon fixation is an important pathway for autotrophs living in various environments. Plants and cyanobacteria fix CO2 as organic compounds using solar energy mainly by the reductive pentose phosphate cycle (also called Calvin cycle, Calvin-Benson cycle, or Calvin-Benson-Bassham cycle). There are, at least, five additional carbon fixation pathways known to exist in autotrophic bacteria and archaea, which differ in reducing compounds, energy source, and oxygen sensitivity of enzymes. (i) The reductive citric acid cycle (Arnon-Buchanan cycle) is found in microaerophiles and anaerobes, such as green sulfur bacteria. In one complete turn of this cycle, four molecules of CO2 are fixed by the enzymes that are sensitive to oxygen, resulting in the production of one molecule of oxaloacetate, which is itself an intermediate of the cycle. (ii) The reductive acetyl-CoA pathway (Wood-Ljungdahl pathway) is found in strictly anaerobic bacteria and archaea (Proteobacteria, Planctomycetes, Spirochaetes, and Euryarchaeota), some of which are methane-forming. A bifunctional enzyme, carbon monoxide dehydrogenase/acetyl-CoA synthase, catalyzes the reactions from CO2 to CO and from CO2 to a methyl group, and then to generate acetyl-CoA. (iii) The 3-hydroxypropionate bicycle is found in some green non-sulphur bacteria of the family Chloroflexaceae. In one complete turn of this bicycle, three molecules of bicarbonate are converted into one molecule of pyruvate. In addition, this bicycle provides the secondary benefit of useful intermediates for biosynthesis: acetyl-CoA, glyoxylate, and succinyl-CoA. (iv) The hydroxypropionate-hydroxybutyrate cycle is found in aerobic Crenarchaeota, Acidianus, Metallosphaera, and Sulfolobales. Some of the intermediates and the carboxylation reactions are the same as in the 3-hydroxypropionate bicycle. One complete turn of this cycle generates two molecules of acetyl-CoA, one of which is reutilized in the the cycle and the other is removed for cell material biosynthesis. (v) The dicarboxylate-hydroxybutyrate cycle was named after its intermediates: succinate (a kind of dicarboxylate) and hydroxybutyrate. This cycle has been found only in Ignicoccus hospitals, a strictly anaerobic hyperthermophilic archaea. Recent genome study suggests that this cycle may exist in Desulfurococcales (to which Ignicoccus belongs) and Thermoproteales (a taxon close to the origin of archaea). The first half of the cycle, from acetyl-CoA to succinate-CoA, corresponds to the reductive citric acid cycle and the latter half of the cycle, from succinate-CoA to two molecules of acetyl-CoA, corresponds to the hydroxypropionate-hydroxybutyrate cycle.

## Phosphate acetyltransferase-acetate kinase pathway, acetyl-CoA => acetate (module M00579, complete in this genome)
Step 1: Acetyl-CoA <=> Acetyl phosphate. Acetyl-CoA + Orthophosphate <=> CoA + Acetyl phosphate (R00230, EC 2.3.1.8). Catalysed by phosphate acetyltransferase: ACH46_19005.
Step 2: Acetyl phosphate <=> Acetate. ATP + Acetate <=> ADP + Acetyl phosphate (R00315, EC 2.7.2.1). Catalysed by acetate kinase: ACH46_19000.

## Further reactions
(S)-Methylmalonyl-CoA => (R)-Methylmalonyl-CoA. (R)-Methylmalonyl-CoA <=> (S)-Methylmalonyl-CoA (R02765, EC 5.1.99.1). Catalysed by methylmalonyl-CoA/ethylmalonyl-CoA epimerase: ACH46_07340.
(R)-Methylmalonyl-CoA <=> Succinyl-CoA (R00833, EC 5.4.99.2). Catalysed by methylmalonyl-CoA mutase: ACH46_10320, ACH46_10325.
Succinate <=> Fumarate. Quinone + Succinate <=> Hydroquinone + Fumarate (R02164, EC 1.3.5.1). Catalysed by succinate dehydrogenase flavoprotein subunit: ACH46_06495; succinate dehydrogenase iron-sulfur subunit: ACH46_06490; succinate dehydrogenase cytochrome b subunit: ACH46_06505; succinate dehydrogenase membrane anchor subunit: ACH46_06500.
Fumarate <=> (S)-Malate. (S)-Malate <=> Fumarate + H2O (R01082, EC 4.2.1.2). Catalysed by fumarate hydratase, class I: ACH46_05090; fumarate hydratase, class II: aspA (ACH46_05085).
Acetoacetyl-CoA => Acetyl-CoA. 2 Acetyl-CoA <=> CoA + Acetoacetyl-CoA (R00238, EC 2.3.1.16, 2.3.1.9). Catalysed by acetyl-CoA C-acetyltransferase: ACH46_01565, ACH46_05230, ACH46_05770, ACH46_07345, ACH46_07755, ACH46_13110, ACH46_17465, ACH46_17495, ACH46_17635, ACH46_18870, ACH46_18875, ACH46_19125, ACH46_19620.
Phosphoenolpyruvate => Oxaloacetate. Orthophosphate + Oxaloacetate <=> H2O + Phosphoenolpyruvate + CO2 (R00345, EC 4.1.1.31). Catalysed by phosphoenolpyruvate carboxylase: ACH46_10045.
Pyruvate => Oxaloacetate. ATP + Pyruvate + HCO3- <=> ADP + Orthophosphate + Oxaloacetate (R00344, EC 6.4.1.1). Catalysed by pyruvate carboxylase: ACH46_06735, ACH46_12025.
Succinate => Succinyl-CoA. ATP + Succinate + CoA <=> ADP + Orthophosphate + Succinyl-CoA (R00405, EC 6.2.1.5). Catalysed by succinyl-CoA synthetase alpha subunit: ACH46_04110; succinyl-CoA synthetase beta subunit: ACH46_04105.
Isocitrate => cis-Aconitate. Isocitrate <=> cis-Aconitate + H2O (R01900, EC 4.2.1.3). Catalysed by aconitate hydratase: acnA (ACH46_07950), acnA (ACH46_10250).
cis-Aconitate => Citrate. Citrate <=> cis-Aconitate + H2O (R01325, EC 4.2.1.3). Catalysed by aconitate hydratase: acnA.
Acetate => Acetyl-CoA. ATP + Acetate + CoA <=> AMP + Diphosphate + Acetyl-CoA (R00235, EC 6.2.1.1). Catalysed by acetyl-CoA synthetase: ACH46_02035, ACH46_04615, ACH46_04815, ACH46_17655, ACH46_18990.

## Modules complete in this genome
Phosphate acetyltransferase-acetate kinase pathway, acetyl-CoA => acetate (M00579)
